A KEGG organism pathway
Organism: Akkermansia glycaniphila (Prokaryotes > Bacteria > Verrucomicrobiota > Akkermansia)
Derived from the reference map by orthology, which does not show that the pathway is active here.

Genes
PYTT_2111: rpsa: ribosomal protein bs1 [K02945]
PYTT_1529: rpsb bact: ribosomal protein us2 [K02967]
PYTT_0888: rpsc bact: ribosomal protein us3 [K02982]
PYTT_2096: rpsd bact: ribosomal protein us4 [K02986]
PYTT_0926: rpse bact: ribosomal protein us5 [K02988]
PYTT_0642: ribosomal protein s6 [K02990]
PYTT_0898: rpsg bact: ribosomal protein us7 [K02992]
PYTT_0929: ribosomal protein s8 [K02994]
PYTT_0674: ribosomal protein s9/s16 [K02996]
PYTT_0896: rpsj bact: ribosomal protein us10 [K02946]
PYTT_2097: ribosomal protein s11 [K02948]
PYTT_0899: nucleic acid-binding ob-fold [K02950]
PYTT_2098: us13 bact: ribosomal protein us13 [K02952]
PYTT_1719: ribosomal protein s14p/s29e [K02954]
PYTT_0793: ribosomal protein s15 [K02956]
PYTT_0769: s16: ribosomal protein bs16 [K02959]
PYTT_0885: ribosomal protein s17/s11 [K02961]
PYTT_1593: ribosomal protein s18 [K02963]
PYTT_0891: rpss bact: ribosomal protein us19 [K02965]
PYTT_1761: ribosomal protein s20 [K02968]
PYTT_0640: s21p: ribosomal protein bs21 [K02970]
PYTT_0458: rpla bact: ribosomal protein ul1 [K02863]
PYTT_0892: rplb bact: ribosomal protein ul2 [K02886]
PYTT_0895: l3 bact: 50s ribosomal protein ul3 [K02906]
PYTT_0894: rpld bact: 50s ribosomal protein ul4 [K02926]
PYTT_0930: ribosomal protein l5 domain [K02931]
PYTT_0928: l6 bact: ribosomal protein ul6 [K02933]
PYTT_0456: l12: ribosomal protein bl12 [K02935]
PYTT_0938: l9: ribosomal protein bl9 [K02939]
PYTT_0457: beta-defensin antibiotic precursor antimicrobial defensin beta signal defensin bd-32 defb-32 [K02864]
PYTT_0459: l11 bact: ribosomal protein ul11 [K02867]
PYTT_0675: ribosomal protein l13 [K02871]
PYTT_0884: ribosomal protein l14p [K02874]
PYTT_0925: ribosomal protein l18e/l15p [K02876]
PYTT_0887: ribosomal protein l10e/l16 [K02878]
PYTT_0423: ribosomal protein l17 [K02879]
PYTT_0927: ribosomal l18 of archaea bacteria mitoch. and chloroplast [K02881]
PYTT_0497: translation protein sh3-like domain [K02884]
PYTT_2294: rplt bact: ribosomal protein bl20 [K02887]
PYTT_0491: ribosomal prokaryotic l21 protein [K02888]
PYTT_0889: ribosomal protein l22/l17 [K02890]
PYTT_0893: ribosomal protein l23 [K02892]
PYTT_0931: rplx bact: ribosomal protein ul24 [K02895]
PYTT_0259: bl25 bact ctc: ribosomal protein bl25 ctc-form [K02897]
PYTT_0492: ribosomal l27 protein [K02899]
PYTT_1109: 50s ribosomal protein l28 [K02902]
PYTT_0886: ribosomal protein l29 [K02904]
PYTT_0393: ribosomal protein l31 [K02909]
PYTT_1847: ribosomal protein l32p [K02911]
PYTT_1594: rpmg bact: ribosomal protein bl33 [K02913]
PYTT_2074: ribosomal protein l34 [K02914]
PYTT_2293: rpmi bact: ribosomal protein bl35 [K02916]
PYTT_0918: ribosomal protein l36 [K02919]
PYTT_0756: PYTT_0756 [K01977]
PYTT_0753: PYTT_0753 [K01980]
PYTT_0752: PYTT_0752 [K01985]

This pathway is Ribosome - Akkermansia glycaniphila.
KEGG pathway agl03010
Class: Genetic Information Processing > Translation
